# Protein homeostasis > ubiquitin-proteasome system > N-degron pathways > Pro/N-degron pathway > GID ubiquitination complex > N-recognin component GID4/GID10

Organism: Phyllostachys edulis
Source: MapMan bin assignment (PLAZA 5.0)

Genes assigned to this bin (2):
- PH02Gene04086
- PH02Gene28746

Identifier: 19.2.1.3.1.4
Parent bin: Protein homeostasis > ubiquitin-proteasome system > N-degron pathways > Pro/N-degron pathway > GID ubiquitination complex
